Tetrahydrofolate interconversion in Campylobacter avium LMG 24591

Class: One-carbon metabolism. Proteins placed by automatic annotation (unreviewed entries).

Member: glycine hydroxymethyltransferase (EC 2.1.2.1). Genes: glyA (CAV_0426, A0A222MVW1)
  (6R)-5,10-methylene-5,6,7,8-tetrahydrofolate + glycine + H2O = (6S)-5,6,7,8-tetrahydrofolate + L-serine [RHEA:15481]
Member: methylenetetrahydrofolate reductase (NADH) (EC 1.5.1.54); methylenetetrahydrofolate reductase [NAD(P)H] (EC 1.5.1.20). Genes: metF (CAV_1084, A0A222MYB0)
  (6S)-5-methyl-5,6,7,8-tetrahydrofolate + NAD(+) = (6R)-5,10-methylene-5,6,7,8-tetrahydrofolate + NADH + H(+) [RHEA:19821]
Member: methylenetetrahydrofolate dehydrogenase (NADP(+)) (EC 1.5.1.5); methenyltetrahydrofolate cyclohydrolase (EC 3.5.4.9). Genes: folD (CAV_0875, A0A222MWT7)
  (6R)-5,10-methylene-5,6,7,8-tetrahydrofolate + NADP(+) = (6R)-5,10-methenyltetrahydrofolate + NADPH [RHEA:22812]
  (6R)-5,10-methenyltetrahydrofolate + H2O = (6R)-10-formyltetrahydrofolate + H(+) [RHEA:23700]
